purine deoxyribonucleosides salvage in Corynebacterium pseudopelargi
Subsystem of Corynebacterium-Pseudopelargi (paromita98/RECONSTRUCTION-OF-GENOME-SCALE-METABOLIC-MODEL), a genome-scale metabolic model of Corynebacterium pseudopelargi. It holds 15 reactions and 3 genes.

1. ATP:2'-deoxy-5-hydroxymethylcytidine-5'-diphosphate phosphotransferase (rxn00107_c0), EC 2.7.4.6
   ATP + 2'-Deoxy-5-hydroxymethylcytidine-5'-diphosphate <-> ADP + 2'-Deoxy-5-hydroxymethylcytidine-5'-triphosphate  (cytosol)
   Genes: NZ_CP033898_1_560600_561004

2. ATP:UDP phosphotransferase (rxn00117_c0), EC 2.7.4.6
   ATP + UDP <-> ADP + UTP  (cytosol)
   Genes: NZ_CP033898_1_560600_561004

3. ATP:GDP phosphotransferase (rxn00237_c0), EC 2.7.4.6
   ATP + GDP <-> ADP + GTP  (cytosol)
   Genes: NZ_CP033898_1_560600_561004

4. ATP:nucleoside-diphosphate phosphotransferase (rxn00238_c0), EC 2.7.4.6
   ATP + NDP <-> ADP + NTP  (cytosol)
   Genes: NZ_CP033898_1_560600_561004

5. ATP:CDP phosphotransferase (rxn00409_c0), EC 2.7.4.6
   ATP + CDP <-> ADP + CTP  (cytosol)
   Genes: NZ_CP033898_1_560600_561004

6. ATP:IDP phosphotransferase (rxn00515_c0), EC 2.7.4.6
   ATP + IDP <-> ADP + ITP  (cytosol)
   Genes: NZ_CP033898_1_560600_561004

7. ATP:dAMP phosphotransferase (rxn01127_c0), EC 2.7.4.3
   H+ + ATP + dAMP <-> ADP + dADP  (cytosol)
   Genes: NZ_CP033898_1_1959961_1959425

8. ATP:dADP phosphotransferase (rxn00839_c0), EC 2.7.4.6
   ATP + dADP <-> ADP + dATP  (cytosol)
   Genes: NZ_CP033898_1_560600_561004

9. ATP:(d)GMP phosphotransferase (rxn01509_c0), EC 2.7.4.8
   H+ + ATP + dGMP <-> ADP + dGDP  (cytosol)
   Genes: NZ_CP033898_1_1118152_1118718

10. ATP:dGDP phosphotransferase (rxn01353_c0), EC 2.7.4.6
   ATP + dGDP <-> ADP + dGTP  (cytosol)
   Genes: NZ_CP033898_1_560600_561004

11. ATP:dTMP phosphotransferase (rxn01513_c0), EC 2.7.4.12, 2.7.4.13, 2.7.4.9
   H+ + ATP + dTMP <-> ADP + dTDP  (cytosol)

12. ATP:dTDP phosphotransferase (rxn01512_c0), EC 2.7.4.6
   ATP + dTDP <-> ADP + TTP  (cytosol)
   Genes: NZ_CP033898_1_560600_561004

13. ATP:dCDP phosphotransferase (rxn01673_c0), EC 2.7.4.6
   ATP + dCDP <-> ADP + dCTP  (cytosol)
   Genes: NZ_CP033898_1_560600_561004

14. ATP:dUDP phosphotransferase (rxn01678_c0), EC 2.7.4.6
   ATP + dUDP <-> ADP + dUTP  (cytosol)
   Genes: NZ_CP033898_1_560600_561004

15. ATP:dIDP phosphotransferase (rxn02517_c0), EC 2.7.4.6
   ATP + dIDP <-> ADP + dITP  (cytosol)
   Genes: NZ_CP033898_1_560600_561004

Genes: NZ_CP033898_1_560600_561004, NZ_CP033898_1_1959961_1959425, NZ_CP033898_1_1118152_1118718